MapMan bin: Redox homeostasis > tocopherol biosynthesis > tocopherol cyclase (VTE1/TC)
Species: Phyllostachys edulis
Database: MapMan bin assignment (PLAZA 5.0)
Identifier: 10.6.5
Parent bin: Redox homeostasis > tocopherol biosynthesis

Genes assigned to this bin (1):
- PH02Gene45962
